Organism: Halioglobus maricola. Proteins placed by automatic annotation (unreviewed entries).

Sub-pathway: thiamine diphosphate from thiamine phosphate
Step 1 of 1: thiamine-phosphate kinase (EC 2.7.4.16). Genes: thiL (EY643_02840, A0A5P9NHI9)
  thiamine phosphate + ATP = thiamine diphosphate + ADP [RHEA:15913]

Not placed at a step:
Member: tRNA uracil 4-sulfurtransferase (EC 2.8.1.4). Genes: thiI (EY643_18790, A0A5P9NQI0)
  [ThiI sulfur-carrier protein]-S-sulfanyl-L-cysteine + a uridine in tRNA + 2 reduced [2Fe-2S]-[ferredoxin] + ATP + H(+) = [ThiI sulfur-carrier protein]-L-cysteine + a 4-thiouridine in tRNA + 2 oxidized [2Fe-2S]-[ferredoxin] + AMP + diphosphate [RHEA:24176]
  [ThiS sulfur-carrier protein]-C-terminal Gly-Gly-AMP + S-sulfanyl-L-cysteinyl-[cysteine desulfurase] + AH2 = [ThiS sulfur-carrier protein]-C-terminal-Gly-aminoethanethioate + L-cysteinyl-[cysteine desulfurase] + A + AMP + 2 H(+) [RHEA:43340]

Pathway: thiamine diphosphate biosynthesis (cofactor biosynthesis) in Halioglobus maricola.
